D-Amino acid metabolism - Tessaracoccus lacteus
KEGG pathway tls00470
Organism: Tessaracoccus lacteus (Prokaryotes > Bacteria > Actinomycetota > Tessaracoccus)
Genes are placed on KEGG's reference pathway by orthology. The organism may not use every step.
Only part of this genome's gene assignments is listed here.
Class: Metabolism > Metabolism of other amino acids

Reactions:
L-Alanine <=> D-Alanine (R00401, EC 5.1.1.1). Catalysed by alanine racemase: alr (QH948_13020).
D-Glutamine => D-Glutamate. D-Glutamine + H2O <=> D-Glutamate + Ammonia (R01579, EC 3.5.1.2). Catalysed by glutaminase: glsA (QH948_07470); phosphoribosylformylglycinamidine synthase subunit PurQ / glutaminase: purQ (QH948_03075).
D-Glutamate => UDP-N-acetylmuramoyl-L-alanyl-D-glutamate. ATP + UDP-N-acetylmuramoyl-L-alanine + D-Glutamate <=> ADP + Orthophosphate + UDP-N-acetylmuramoyl-L-alanyl-D-glutamate (R02783, EC 6.3.2.9). Catalysed by UDP-N-acetylmuramoylalanine--D-glutamate ligase: murD (QH948_04660).
L-Glutamate <=> D-Glutamate (R00260, EC 5.1.1.3). Catalysed by glutamate racemase: murI (QH948_09840).
LL-2,6-Diaminoheptanedioate <=> meso-2,6-Diaminoheptanedioate (R02735, EC 5.1.1.7). Catalysed by diaminopimelate epimerase: dapF (QH948_08430).
meso-2,6-Diaminoheptanedioate => L-Lysine. meso-2,6-Diaminoheptanedioate <=> L-Lysine + CO2 (R00451, EC 4.1.1.20). Catalysed by diaminopimelate decarboxylase: lysA (QH948_07880).
